glutathione-peroxide redox reactions

Organism: Brassica rapa FPsc
Source: Brapa_fpscCyc enzyme list, placed on PMN pathways by enzyme name (computationally predicted pathway/genome database)

Steps:
1. 2 glutathione + hydrogen peroxide => glutathione disulfide + 2 H2O (EC 1.11.1.9; GLUTATHIONE-PEROXIDASE-RXN)
   enzyme: glutathione peroxidase, encoded by Brara.D01851, Brara.K00392, Brara.D00031, Brara.I01234, Brara.I04448, Brara.C01614, Brara.C02198, Brara.I02308, Brara.C01576, Brara.K01521, Brara.E00003, Brara.E01208, Brara.G01994, Brara.B02692, Brara.C01575, Brara.A03247
   follows step 3
2. 2 glutathione + a hydroperoxy-fatty-acyl-[lipid] => glutathione disulfide + a hydroxy-fatty-acyl-[lipid] + H2O (EC 1.11.1.12; 1.11.1.12-RXN)
   enzyme: glutathione peroxidase, encoded by Brara.D01851, Brara.K00392, Brara.D00031, Brara.I01234, Brara.I04448, Brara.C01614, Brara.C02198, Brara.I02308, Brara.C01576, Brara.K01521, Brara.E00003, Brara.E01208, Brara.G01994, Brara.B02692, Brara.C01575, Brara.A03247
   follows step 3
3. glutathione disulfide + NADPH + H+ => 2 glutathione + NADP+ (EC 1.8.1.7; GLUTATHIONE-REDUCT-NADPH-RXN)
   enzyme: glutathione reductase, encoded by Brara.D00451, Brara.I03723, Brara.I04352, Brara.G00526, Brara.C03934, Brara.A02774, Brara.C03834
   follows step 1

Genes (23): Brara.D01851, Brara.K00392, Brara.D00031, Brara.I01234, Brara.I04448, Brara.C01614, Brara.C02198, Brara.I02308, Brara.C01576, Brara.K01521, Brara.E00003, Brara.E01208, Brara.G01994, Brara.B02692, Brara.C01575, Brara.A03247, Brara.D00451, Brara.I03723, Brara.I04352, Brara.G00526, Brara.C03934, Brara.A02774, Brara.C03834

Identifier: PWY-4081
Pathway class: Reductant Biosynthesis
Evidence in the reference record: computational

Summary (from the reference record of this pathway):
General background: Within their life cycle plants are constantly confronted with the production of reactive oxygen species (ROS) generated in several metabolic processes such as photosynthesis and respiration. Plants have developed a sophisticated defense system including non-enzymatic and highly efficient enzymatic mechanisms to be protected from oxidative damage [PMID 11867229]. Thiols such as the main thiol and reductant in plants glutathione are involved in the detoxification of ROS and related stress factors maintaining the redox balance of the cell (see γ-glutamyl cycle). About the pathway: This pathway shows the reduction of various molecules such as peroxides, or protein-disulfides that are formed from two molecules of glutathione (GSH) and are condensed into the oxidized form of glutathione disulfide (GSSG). The Arabidopsis genome contains a small group of 8 genes encoding for glutathione peroxidases (GLX1-8) which have been shown to be expressed in various cell compartments [PMID 14617062] [PMID 17096689]. Amongst those GLX6 has been demonstrated to catalyze the reduction of hydroperoxides of phospholipids, hence acting as a phospholipid hydroperoxide glutathione peroxidase (PHGPX) (EC 1.11.1.12) in both mitochondria and cytosol [PMID 9511228] [PMID 14617062]. The exact molecular function of most of the remaining glutathione peroxidases remain to be experimentally verified, but it has been suggested that those isoenzymes may function to detoxify hydrogen peroxide using thioredoxin instead of glutathione [PMID 17096689]. The back reaction from GSSG to GSH is catalyzed by glutathione reductase. The gene encoding this enzyme has been identified and characterized in Arabidopsis thaliana. Genomic southern analysis indicates that GR exists as a single copy gene in Arabidopsis thaliana.
